Oxidative phosphorylation in Corynebacterium alimapuense

Class: Energy metabolism. Proteins placed by automatic annotation (unreviewed entries).

Member: cytochrome-c oxidase (EC 7.1.1.9). Genes: ctaD (C5L39_05065, A0A3M8K8Z5)
  4 Fe(II)-[cytochrome c] + O2 + 8 H(+)(in) = 4 Fe(III)-[cytochrome c] + 2 H2O + 4 H(+)(out) [RHEA:11436]
